Organism: Zhengella mangrovi. Proteins placed by automatic annotation (unreviewed entries).

Sub-pathway: phenylpyruvate from prephenate
Step 1 of 1: prephenate dehydratase (EC 4.2.1.51). Genes: CSC94_03730 (A0A2G1QU87)
  prephenate + H(+) = 3-phenylpyruvate + CO2 + H2O [RHEA:21648]

Pathway: L-phenylalanine biosynthesis (amino-acid biosynthesis) in Zhengella mangrovi.
